Organism: Nonomuraea endophytica. Proteins placed by automatic annotation (unreviewed entries).

Sub-pathway: L-cysteine from L-homocysteine and L-serine
Step 1 of 2: cystathionine beta-synthase (EC 4.2.1.22). Genes: HNR40_006288 (A0A7W8EIP0)
  L-homocysteine + L-serine = L,L-cystathionine + H2O [RHEA:10112]

Pathway: L-cysteine biosynthesis (amino-acid biosynthesis) in Nonomuraea endophytica.
